RNA biosynthesis > transcriptional regulation > C2C2 transcription factor superfamily > transcription factor (BBX-DBB)
Glycine max, MapMan bin assignment (MapMan store resource 533)

Identifier: 15.5.1.1
Parent bin: RNA biosynthesis > transcriptional regulation > C2C2 transcription factor superfamily

Genes assigned to this bin (19):
LOC100794842 LOC102669047 LOC100819131 LOC100800981 LOC100797515 LOC100786372 LOC100790232 LOC100780544 LOC100785978 LOC100527369 LOC732574 LOC100818604 LOC100807827 LOC100779183 LOC100790959 LOC100790972 LOC100795117 LOC100814727 LOC100808889
